Organism: Colletotrichum chlorophyti. Proteins placed by automatic annotation (unreviewed entries).

Sub-pathway: D-ribose 5-phosphate from D-ribulose 5-phosphate (non-oxidative stage)
Step 1 of 1: ribose-5-phosphate isomerase (EC 5.3.1.6). Genes: CCHL11_07350 (A0A1Q8RA55)
  aldehydo-D-ribose 5-phosphate = D-ribulose 5-phosphate [RHEA:14657]

Sub-pathway: D-glyceraldehyde 3-phosphate and beta-D-fructose 6-phosphate from D-ribose 5-phosphate and D-xylulose 5-phosphate (non-oxidative stage)
Step 2 of 3: transaldolase (EC 2.2.1.2). Genes: CCHL11_00724 (A0A1Q8S4R9), CCHL11_07415 (A0A1Q8S674)
  D-sedoheptulose 7-phosphate + D-glyceraldehyde 3-phosphate = D-erythrose 4-phosphate + beta-D-fructose 6-phosphate [RHEA:17053]

Sub-pathway: D-ribulose 5-phosphate from D-glucose 6-phosphate (oxidative stage)
Step 1 of 3: glucose-6-phosphate dehydrogenase (NADP(+)) (EC 1.1.1.49); glucose-6-phosphate dehydrogenase [NAD(P)(+)] (EC 1.1.1.363). Genes: CCHL11_00324 (A0A1Q8RTU3)
  D-glucose 6-phosphate + NADP(+) = 6-phospho-D-glucono-1,5-lactone + NADPH + H(+) [RHEA:15841]
Step 2 of 3: 6-phosphogluconolactonase (EC 3.1.1.31). Genes: CCHL11_03398 (A0A1Q8S0E9)
  6-phospho-D-glucono-1,5-lactone + H2O = 6-phospho-D-gluconate + H(+) [RHEA:12556]
Step 3 of 3: phosphogluconate dehydrogenase (NADP(+)-dependent, decarboxylating) (EC 1.1.1.44). Genes: CCHL11_01959 (A0A1Q8RVK9)
  6-phospho-D-gluconate + NADP(+) = D-ribulose 5-phosphate + CO2 + NADPH [RHEA:10116]

Sub-pathway: D-xylulose 5-phosphate from D-ribulose 5-phosphate (non-oxidative stage)
Step 1 of 1: ribulose-phosphate 3-epimerase (EC 5.1.3.1). Genes: CCHL11_05085 (A0A1Q8S3A1)
  D-ribulose 5-phosphate = D-xylulose 5-phosphate [RHEA:13677]

Pathway: pentose phosphate pathway (carbohydrate degradation) in Colletotrichum chlorophyti.
